Lipoprotein biosynthesis (N-acyl transfer) in Aquipseudomonas guryensis

Class: Protein modification. Proteins placed by automatic annotation (unreviewed entries).

Member: apolipoprotein N-acyltransferase (EC 2.3.1.269). Genes: lnt (H3H45_02040, A0A7W4D8L2)
  N-terminal S-1,2-diacyl-sn-glyceryl-L-cysteinyl-[lipoprotein] + a glycerophospholipid = N-acyl-S-1,2-diacyl-sn-glyceryl-L-cysteinyl-[lipoprotein] + a 2-acyl-sn-glycero-3-phospholipid + H(+) [RHEA:48228]
